Bipolaris_sorokiniana_COBRApy_compatible (JorgeAEP/JorgeEspejel_MasterThesis): Indole diterpene alkaloid biosynthesis
Organism: Bipolaris sorokiniana
25 reactions and 8 genes.

1. 3-geranylgeranylindole,NADPH:oxygen oxidoreductase (10,11-epoxidizing), EC 1.14.13.-
   NADPH + Oxygen + H+ + 3-Geranylgeranylindole <-> H2O + NADP+ + 10,11-Epoxy-3-geranylgeranylindole  (system)
   Genes: COCSADRAFT_83968 or COCSADRAFT_162325
   Note: Included by getKEGGModelForOrganism (using HMMs)

2. emindole-SB,NADPH:oxygen oxidoreductase (14,15-epoxidizing), EC 1.14.13.-
   NADPH + Oxygen + H+ + Emindole SB <-> H2O + NADP+ + 14,15-Epoxyemindole SB  (system)
   Genes: COCSADRAFT_83968 or COCSADRAFT_162325
   Note: Included by getKEGGModelForOrganism (using HMMs)

3. paspaline,NADPH:oxygen oxidoreductase, EC 1.14.13.-
   2 NADPH + 2 Oxygen + 2 H+ + Paspaline <-> 3 H2O + 2 NADP+ + Paspaline B  (system)
   Genes: COCSADRAFT_185928 or COCSADRAFT_41511
   Note: Included by getKEGGModelForOrganism (using HMMs)

4. paspaline-B,NADPH:oxygen oxidoreductase, EC 1.14.13.-
   NADPH + Oxygen + H+ + Paspaline B <-> H2O + NADP+ + Formate + 12-Demethyl-11,12-dehydropaspaline  (system)
   Genes: COCSADRAFT_185928 or COCSADRAFT_41511
   Note: Included by getKEGGModelForOrganism (using HMMs)

5. R10376, EC 1.14.13.-
   4 NADPH + 4 Oxygen + 4 H+ + Terpendole E <-> 5 H2O + 4 NADP+ + Formate + 13-Desoxyterpendole I  (system)
   Genes: COCSADRAFT_41511
   Note: Included by getKEGGModelForOrganism (using HMMs)

6. 13-desoxyterpendole I,NADPH:oxygen oxidoreductase, EC 1.14.13.-
   NADPH + Oxygen + H+ + 13-Desoxyterpendole I <-> H2O + NADP+ + Terpendole I  (system)
   Genes: COCSADRAFT_41511
   Note: Included by getKEGGModelForOrganism (using HMMs)

7. R10369
   2 Dimethylallyl diphosphate + Terpendole I <-> 2 Diphosphate + 20,21-Diprenylterpendole I  (system)
   Genes: COCSADRAFT_41511
   Note: Included by getKEGGModelForOrganism (using HMMs)

8. R10367, EC 1.14.13.-
   3 NADPH + 3 Oxygen + 3 H+ + 20,21-Diprenylterpendole I <-> 4 H2O + 3 NADP+ + Lolitriol  (system)
   Genes: COCSADRAFT_41511
   Note: Included by getKEGGModelForOrganism (using HMMs)

9. dimethylallyl-diphosphate:lolitriol dimethylallyl-O-transferase, EC 2.5.1.-
   Dimethylallyl diphosphate + Lolitriol <-> Diphosphate + Lolitrem E  (system)
   Genes: COCSADRAFT_41511
   Note: Included by getKEGGModelForOrganism (using HMMs)

10. R10368, EC 1.14.21.-
   NADPH + Oxygen + H+ + Lolitrem E <-> 2 H2O + NADP+ + Lolitrem B  (system)
   Genes: COCSADRAFT_41511
   Note: Included by getKEGGModelForOrganism (using HMMs)

11. R10694, EC 1.14.13.-
   3 NADPH + 3 Oxygen + 3 H+ + 20,21-Diprenylterpendole C <-> 4 H2O + 3 NADP+ + Lolitrem B  (system)
   Genes: COCSADRAFT_41511
   Note: Included by getKEGGModelForOrganism (using HMMs)

12. R10692, EC 1.14.13.-
   3 NADPH + 3 Oxygen + 3 H+ + 20,21-Diprenylterpendole J <-> 4 H2O + 3 NADP+ + Lolitrem E  (system)
   Genes: COCSADRAFT_41511
   Note: Included by getKEGGModelForOrganism (using HMMs)

13. R10379, EC 1.14.13.-
   3 NADPH + 3 Oxygen + 3 H+ + 12-Demethyl-11,12-dehydropaspaline <-> 3 H2O + 3 NADP+ + Terpendole I  (system)
   Genes: COCSADRAFT_41511
   Note: Included by getKEGGModelForOrganism (using HMMs)

14. dimethylallyl-diphosphate:terpendole-I dimethylallyl-O-transferase, EC 2.5.1.-
   Dimethylallyl diphosphate + Terpendole I <-> Diphosphate + Terpendole J  (system)
   Genes: COCSADRAFT_41511
   Note: Included by getKEGGModelForOrganism (using HMMs)

15. R10381, EC 1.14.21.-
   NADPH + Oxygen + H+ + Terpendole J <-> 2 H2O + NADP+ + Terpendole C  (system)
   Genes: COCSADRAFT_41511
   Note: Included by getKEGGModelForOrganism (using HMMs)

16. R10383
   2 Dimethylallyl diphosphate + Terpendole C <-> 2 Diphosphate + 20,21-Diprenylterpendole C  (system)
   Genes: COCSADRAFT_41511
   Note: Included by getKEGGModelForOrganism (using HMMs)

17. R10384
   2 Dimethylallyl diphosphate + Terpendole J <-> 2 Diphosphate + 20,21-Diprenylterpendole J  (system)
   Genes: COCSADRAFT_41511
   Note: Included by getKEGGModelForOrganism (using HMMs)

18. R10357, EC 1.14.13.-
   NADPH + Oxygen + H+ + 12-Demethyl-11,12-dehydropaspaline <-> H2O + NADP+ + beta-PC-M6  (system)
   Genes: COCSADRAFT_185928
   Note: Included by getKEGGModelForOrganism (using HMMs)

19. R10358, EC 1.14.13.-
   NADPH + Oxygen + H+ + beta-PC-M6 <-> 2 H2O + NADP+ + 13-Desoxypaxilline  (system)
   Genes: COCSADRAFT_185928
   Note: Included by getKEGGModelForOrganism (using HMMs)

20. 13-desoxypaxilline,NADPH:oxygen oxidoreductase, EC 1.14.13.-
   NADPH + Oxygen + H+ + 13-Desoxypaxilline <-> H2O + NADP+ + Paxilline  (system)
   Genes: COCSADRAFT_181322 or COCSADRAFT_160386 or COCSADRAFT_348598 or COCSADRAFT_197868 or COCSADRAFT_185928
   Note: Included by getKEGGModelForOrganism (using HMMs)

21. R10360
   2 Dimethylallyl diphosphate + Paxilline <-> 2 Diphosphate + 21,22-Diprenylpaxilline  (system)
   Genes: COCSADRAFT_348598
   Note: Included by getKEGGModelForOrganism (using HMMs)

22. R10361
   NADPH + Oxygen + H+ + 13-Desoxypaxilline <-> 2 H2O + NADP+ + Paspalicine  (system)
   Genes: COCSADRAFT_181322 or COCSADRAFT_160386 or COCSADRAFT_348598 or COCSADRAFT_197868 or COCSADRAFT_185928
   Note: Included by getKEGGModelForOrganism (using HMMs)

23. R10362, EC 1.14.13.-
   NADPH + Oxygen + H+ + Paspalicine <-> H2O + NADP+ + Paspalinine  (system)
   Genes: COCSADRAFT_181322 or COCSADRAFT_160386 or COCSADRAFT_348598 or COCSADRAFT_197868 or COCSADRAFT_185928
   Note: Included by getKEGGModelForOrganism (using HMMs)

24. dimethylallyl-diphosphate:paspalinine dimethylallyltransferase, EC 2.5.1.-
   Dimethylallyl diphosphate + Paspalinine <-> Diphosphate + Aflatrem  (system)
   Genes: COCSADRAFT_41511
   Note: Included by getKEGGModelForOrganism (using HMMs)

25. paspaline,NADPH:oxygen oxidoreductase, EC 1.14.13.-
   NADPH + Oxygen + H+ + Paspaline <-> H2O + NADP+ + Terpendole E  (system)
   Genes: COCSADRAFT_41511
   Note: Included by getKEGGModelForOrganism (using HMMs)